Organism: Erigeron canadensis
Source: MapMan bin assignment (PLAZA 5.0)

Genes assigned to this bin (2):
- ECA233G0432
- ECA248G2700

MapMan bin: Protein biosynthesis > ribosome biogenesis > small ribosomal subunit (SSU) > SSU proteome > component RPS5
Identifier: 17.1.3.1.6
Parent bin: Protein biosynthesis > ribosome biogenesis > small ribosomal subunit (SSU) > SSU proteome
